L-valine biosynthesis in Roseivirga pacifica

Class: Amino-acid biosynthesis. Proteins placed by automatic annotation (unreviewed entries).

Sub-pathway: L-valine from pyruvate
Step 1 of 4: acetolactate synthase (EC 2.2.1.6). Genes: SAMN05216290_2544 (A0A1I0QQ05), SAMN05216290_2545 (A0A1I0QQ11)
  2 pyruvate + H(+) = (2S)-2-acetolactate + CO2 [RHEA:25249]
Step 3 of 4: dihydroxy-acid dehydratase (EC 4.2.1.9). Genes: ilvD (SAMN05216290_2546, A0A1I0QR01)
  (2R)-2,3-dihydroxy-3-methylbutanoate = 3-methyl-2-oxobutanoate + H2O [RHEA:24809]
  (2R,3R)-2,3-dihydroxy-3-methylpentanoate = (S)-3-methyl-2-oxopentanoate + H2O [RHEA:27694]
Step 4 of 4: branched-chain-amino-acid transaminase (EC 2.6.1.42). Genes: SAMN05216290_1666 (A0A1I0P206), ilvE (SAMN05216290_2547, A0A1I0QQ85)
  L-isoleucine + 2-oxoglutarate = (S)-3-methyl-2-oxopentanoate + L-glutamate [RHEA:24801]
  L-valine + 2-oxoglutarate = 3-methyl-2-oxobutanoate + L-glutamate [RHEA:24813]
  L-leucine + 2-oxoglutarate = 4-methyl-2-oxopentanoate + L-glutamate [RHEA:18321]

Not placed at a step:
Other members. Genes: SAMN05216290_2543 (A0A1I0QPA7)
